Organism: Galdieria sulphuraria
Source: MapMan bin assignment (Mercator4 X4, Ensembl Plants 39)

Genes assigned to this bin (2):
- Gasu_19610 (F-type H+-transporting ATPase subunit a)
- Gasu_28510 (F-type H+-transporting ATPase subunit a)

MapMan bin: Solute transport > primary active transport > V-type ATPase complex > membrane V0 subcomplex > subunit a
Identifier: 24.1.1.1.1
Parent bin: Solute transport > primary active transport > V-type ATPase complex > membrane V0 subcomplex
